# Chromatin organisation > post-translational histone modification > histone deacetylation > HD1 histone deacetylase family > class-I histone deacetylase activities > SNL-HDA19 histone deacetylase complex > associated component SAP30

Organism: Petunia axillaris
Source: MapMan bin assignment (PLAZA 5.0)

Genes assigned to this bin (3):
- Peaxi162Scf01246g00007
- Peaxi162Scf00057g00095
- Peaxi162Scf00074g02027

Identifier: 12.3.2.1.1.2.4
Parent bin: Chromatin organisation > post-translational histone modification > histone deacetylation > HD1 histone deacetylase family > class-I histone deacetylase activities > SNL-HDA19 histone deacetylase complex
